Pathway: Selenocompound metabolism - Elusimicrobium posterum
KEGG pathway epm00450
Organism: Elusimicrobium posterum (Prokaryotes > Bacteria > Elusimicrobiota > Elusimicrobium)
The steps and any description are KEGG's general ones. This genome's genes are matched to them by orthology.
Only part of this genome's gene assignments is listed here.
Class: Metabolism > Metabolism of other amino acids

Reactions:
  L-Selenomethionine => Selenomethionyl-tRNA(Met). ATP + L-Selenomethionine + tRNA(Met) <=> AMP + Diphosphate + Selenomethionyl-tRNA(Met) (R04773, EC 6.1.1.10). Catalysed by methionyl-tRNA synthetase: Dip510_000334.
